Organism: Proteus myxofaciens ATCC 19692. Proteins placed by automatic annotation (unreviewed entries).

Member: cellulose synthase (UDP-forming) (EC 2.4.1.12). Genes: M983_1646 (A0A198FZ46), M983_0940 (A0A198GBI9)
  [(1->4)-beta-D-glucosyl](n) + UDP-alpha-D-glucose = [(1->4)-beta-D-glucosyl](n+1) + UDP + H(+) [RHEA:19929]
Other members. Genes: M983_1647 (A0A198FWE3), M983_1648 (A0A198FWY9), M983_0941 (A0A198GCH9), M983_0942 (A0A198GDE0)

Pathway: bacterial cellulose biosynthesis (glycan metabolism) in Proteus myxofaciens ATCC 19692.
